Organism: Rubinisphaera brasiliensis DSM 5305, genome GCF_000165715.2 (Planctomycetota); 7 of 9 orthologous groups of one pathway present.

- FolE, GTP cyclohydrolase I (COG0302; EC 3.5.4.16): PLABR_RS14655 (WP_150106073.1, 200 aa)
  GTP + H2O = 7,8-dihydroneopterin 3'-triphosphate + formate + H(+)
- NIF3, GTP cyclohydrolase II (COG0327; EC 3.5.4.16): PLABR_RS07235 (WP_013627783.1, 261 aa)
  GTP + H2O = 7,8-dihydroneopterin 3'-triphosphate + formate + H(+)
- PhoA, Alkaline phosphatase (COG1785; EC 3.1.3.1): PLABR_RS16605 (WP_013629615.1, 550 aa)
  a phosphate monoester + H2O = an alcohol + phosphate
- FolK, 7,8-dihydro-6-hydroxymethylpterin-pyrophosphokinase (COG0801; EC 2.7.6.3): PLABR_RS24400 (WP_013627143.1, 245 aa)
  6-hydroxymethyl-7,8-dihydropterin + ATP = (7,8-dihydropterin-6-yl)methyl diphosphate + AMP + H(+)
- FolP, Dihydropteroate synthase (COG0294; EC 2.5.1.15): PLABR_RS02645 (WP_013626894.1, 283 aa), PLABR_RS11935 (WP_013628698.1, 484 aa)
  (7,8-dihydropterin-6-yl)methyl diphosphate + 4-aminobenzoate = 7,8-dihydropteroate + diphosphate
- FolC, Folylpolyglutamate synthase/Dihydrofolate synthase (COG0285; EC 6.3.2.12;EC 6.3.2.17): PLABR_RS12215 (WP_013628754.1, 454 aa)
  7,8-dihydropteroate + L-glutamate + ATP = 7,8-dihydrofolate + ADP + phosphate + H(+); (6S)-5,6,7,8-tetrahydrofolyl-(gamma-L-Glu)(n) + L-glutamate + ATP = (6S)-5,6,7,8-tetrahydrofolyl-(gamma-L-Glu)(n+1) + ADP + phosphate + H(+)
- FolA, Dihydrofolate reductase (COG0262; EC 1.5.1.3): PLABR_RS05285 (WP_013627403.1, 186 aa)
  (6S)-5,6,7,8-tetrahydrofolate + NADP(+) = 7,8-dihydrofolate + NADPH + H(+)
Not found in this genome: FolE2 (COG1469), FolB (COG1539)

Pathway or system: Folate biosynthesis.
